# Cell cycle organisation > mitosis and meiosis > sister chromatid separation > cohesin loading > SCC2-SCC4 adherin complex > adherin (SCC4)

Organism: Quercus lobata
Source: MapMan bin assignment (PLAZA 5.0)

Genes assigned to this bin (1):
- LOC115983997 (Tetratricopeptide repeat (TPR)-like superfamily protein)

Identifier: 13.3.4.2.1.2
Parent bin: Cell cycle organisation > mitosis and meiosis > sister chromatid separation > cohesin loading > SCC2-SCC4 adherin complex
